# Glyoxylate and dicarboxylate metabolism - Columba livia (rock pigeon)
KEGG pathway clv00630
Organism: Columba livia (rock pigeon) (Eukaryotes > Animals > Birds > other Neoaves)
Derived from the reference map by orthology, which does not show that the pathway is active here.
Class: Metabolism > Carbohydrate metabolism

Photorespiration (module M00532, partly present):
(1) D-Ribulose 1,5-bisphosphate => 2-Phosphoglycolate + 3-Phospho-D-glycerate. Reaction R03140. No gene is listed for this step.
(2) 2-Phosphoglycolate => Glycolate. 2-Phosphoglycolate + H2O <=> Glycolate + Orthophosphate (R01334, EC 3.1.3.18). Catalysed by phosphoglycolate phosphatase: PGP (102084416).
(3) Glycolate + Oxygen <=> Glyoxylate + Hydrogen peroxide (R00475, EC 1.1.3.15). Catalysed by (S)-2-hydroxy-acid oxidase: HAO2 (102087278), HAO1 (102097258).
(4) Hydrogen peroxide => Oxygen. 2 Hydrogen peroxide <=> Oxygen + 2 H2O (R00009, EC 1.11.1.6). Catalysed by catalase: CAT (102098978).
(5) From the product of step 3: Glyoxylate + L-Glutamate => 2-Oxoglutarate + Glycine. Glycine + 2-Oxoglutarate <=> Glyoxylate + L-Glutamate (R00372, EC 2.6.1.44). Catalysed by alanine-glyoxylate transaminase / (R)-3-amino-2-methylpropionate-pyruvate transaminase: AGXT2 (102087277); alanine-glyoxylate transaminase / serine-glyoxylate transaminase / serine-pyruvate transaminase: AGXT (102084145).
  Alternative to step 5: Glyoxylate => Glycine. L-Alanine + Glyoxylate <=> Pyruvate + Glycine (R00369, EC 2.6.1.44). Catalysed by alanine-glyoxylate transaminase / (R)-3-amino-2-methylpropionate-pyruvate transaminase: AGXT2; alanine-glyoxylate transaminase / serine-glyoxylate transaminase / serine-pyruvate transaminase: AGXT.
(6) Glycine => L-Serine. 5,10-Methylenetetrahydrofolate + Glycine + H2O <=> Tetrahydrofolate + L-Serine (R00945, EC 2.1.2.1). Catalysed by glycine hydroxymethyltransferase: SHMT2 (102084498), SHMT1 (102097870).
(7) L-Serine + Glyoxylate <=> Hydroxypyruvate + Glycine (R00588, EC 2.6.1.45). Catalysed by alanine-glyoxylate transaminase / serine-glyoxylate transaminase / serine-pyruvate transaminase: AGXT.
(8) Hydroxypyruvate => D-Glycerate. D-Glycerate + NAD+ <=> Hydroxypyruvate + NADH + H+ (R01388, EC 1.1.1.81). Catalysed by glyoxylate/hydroxypyruvate reductase: GRHPR (102096371). Alternatively: D-Glycerate + NADP+ <=> Hydroxypyruvate + NADPH + H+ (R01392, EC 1.1.1.79, 1.1.1.81). Catalysed by glyoxylate/hydroxypyruvate reductase: GRHPR.
(9) D-Glycerate => 3-Phospho-D-glycerate. Reaction R01514. No gene is listed for this step.
(10) From the product of step 7: Glycine => Ammonia. Glycine + Tetrahydrofolate + NAD+ <=> 5,10-Methylenetetrahydrofolate + Ammonia + CO2 + NADH + H+ (R01221, EC 1.4.1.27). Catalysed by glycine cleavage system P protein (glycine dehydrogenase): GLDC (102093548); dihydrolipoyl dehydrogenase: DLD (102096110); glycine cleavage system T protein (aminomethyltransferase): AMT (102097349); glycine cleavage system H protein: GCSH (102096548).

Glyoxylate cycle (module M00012, partly present):
(1) Acetyl-CoA + Oxaloacetate <=> Citrate. Citrate + CoA <=> Acetyl-CoA + H2O + Oxaloacetate (R00351, EC 2.3.3.1). Catalysed by citrate synthase: CS (102085617).
(2) Citrate <=> cis-Aconitate. Citrate <=> cis-Aconitate + H2O (R01325, EC 4.2.1.3). Catalysed by aconitate hydratase: ACO2 (102087373), ACO1 (102098614).
(3) cis-Aconitate <=> Isocitrate. Isocitrate <=> cis-Aconitate + H2O (R01900, EC 4.2.1.3). Catalysed by aconitate hydratase: ACO2, ACO1.
(4) Isocitrate => Glyoxylate. Reaction R00479. No gene is listed for this step.
(5) Acetyl-CoA + Glyoxylate => (S)-Malate. Reaction R00472 or R00473 then R10612. No gene is listed for this step.
(6) (S)-Malate <=> Oxaloacetate. (S)-Malate + NAD+ <=> Oxaloacetate + NADH + H+ (R00342, EC 1.1.1.37). Catalysed by malate dehydrogenase: MDH1 (102084654); malate dehydrogenase: MDH2 (102096727).

Propanoyl-CoA metabolism, propanoyl-CoA => succinyl-CoA (module M00741, partly present):
(1) Propanoyl-CoA => (S)-Methylmalonyl-CoA. ATP + Propanoyl-CoA + HCO3- <=> ADP + Orthophosphate + (S)-Methylmalonyl-CoA (R01859, EC 6.4.1.3). Catalysed by propionyl-CoA carboxylase alpha subunit: PCCA (102084098); propionyl-CoA carboxylase beta subunit: PCCB (102093066).
(2) (S)-Methylmalonyl-CoA => (R)-Methylmalonyl-CoA. Reaction R02765. No gene is listed for this step.
(3) (R)-Methylmalonyl-CoA <=> Succinyl-CoA (R00833, EC 5.4.99.2). Catalysed by methylmalonyl-CoA mutase: MMUT (102096437).

Further reactions:
  Acetyl-CoA => Acetoacetyl-CoA. 2 Acetyl-CoA <=> CoA + Acetoacetyl-CoA (R00238, EC 2.3.1.9). Catalysed by acetyl-CoA C-acetyltransferase: ACAT2 (102087586), ACAT1 (102096599).
  Glycolate <=> Glyoxylate. Glycolate + NADP+ <=> Glyoxylate + NADPH + H+ (R00465, EC 1.1.1.79). Catalysed by glyoxylate/hydroxypyruvate reductase: GRHPR.
  L-Glutamate => L-Glutamine. ATP + L-Glutamate + Ammonia <=> ADP + Orthophosphate + L-Glutamine (R00253, EC 6.3.1.2). Catalysed by glutamine synthetase: GLUL (102084334), 102086143.
  Hydroxypyruvate <=> 2-Hydroxy-3-oxopropanoate (R01394, EC 5.3.1.22). Catalysed by hydroxypyruvate isomerase: HYI (102091418).
  D-Glycerate => 2-Phospho-D-glycerate. D-Glycerate + ATP <=> 2-Phospho-D-glycerate + ADP (R08572, EC 2.7.1.165). Catalysed by glycerate 2-kinase: GLYCTK (102093452).
  Acetate => Acetyl-CoA. ATP + Acetate + CoA <=> AMP + Diphosphate + Acetyl-CoA (R00235, EC 6.2.1.1). Catalysed by acetyl-CoA synthetase: 102085206, ACSS2 (102088683), ACSS1 (102096200).
  4-Hydroxy-2-oxoglutarate <=> Pyruvate + Glyoxylate (R00470, EC 4.1.3.16). Catalysed by 4-hydroxy-2-oxoglutarate aldolase: HOGA1 (102097409).
  N-Formylderivatives => Formate. L-Formylkynurenine + H2O <=> Formate + L-Kynurenine (R01959, EC 3.5.1.9). Catalysed by arylformamidase: AFMID (102085456).

Modules complete in this genome:
  Glycine cleavage system (M00621)
